Oxidative phosphorylation - Methylomicrobium lacus
KEGG pathway mlau00190
Organism: Methylomicrobium lacus (Prokaryotes > Bacteria > other Gammaproteobacteria > Methylomicrobium)
Projected from a reference pathway through KEGG orthologs, so not all of it need apply to this organism.
Only part of this genome's gene assignments is listed here.
Class: Metabolism > Energy metabolism

## Reactions
- Succinate + Quinone => Fumarate + Hydroquinone. Quinone + Succinate <=> Hydroquinone + Fumarate (R02164, EC 1.3.5.1). Catalysed by succinate dehydrogenase flavoprotein subunit: sdhA (ACEPPP_18915); succinate dehydrogenase cytochrome b subunit: sdhC (ACEPPP_18905); succinate dehydrogenase membrane anchor subunit: sdhD (ACEPPP_18910).
- Ubiquinone + NADH + H+ => Ubiquinol + NAD+. Ubiquinone + NADH + H+ + 4 H+ <=> Ubiquinol + NAD+ + 4 H+ (R11945, EC 7.1.1.2). Catalysed by NADH-quinone oxidoreductase subunit A: ACEPPP_01280; NADH-quinone oxidoreductase subunit E: nuoE (ACEPPP_01295); NADH-quinone oxidoreductase subunit F: nuoF (ACEPPP_01300); NADH-quinone oxidoreductase subunit G: nuoG (ACEPPP_01305); NADH-quinone oxidoreductase subunit H: nuoH (ACEPPP_01310); NADH-quinone oxidoreductase subunit I: nuoI (ACEPPP_01315); NADH-quinone oxidoreductase subunit J: nuoJ (ACEPPP_01320); NADH-quinone oxidoreductase subunit K: nuoK (ACEPPP_01325); NADH-quinone oxidoreductase subunit L: nuoL (ACEPPP_01330); NADH-quinone oxidoreductase subunit M: ACEPPP_18060; NADH-quinone oxidoreductase subunit N: ACEPPP_01340.

## Other genes on the map
- petA (ACEPPP_11340): ubiquinol-cytochrome c reductase iron-sulfur subunit [K00411; EC 7.1.1.8]
- cydX (ACEPPP_11995): cytochrome bd-I ubiquinol oxidase subunit X [K00424; EC 7.1.1.7]
- ACEPPP_12005: cytochrome ubiquinol oxidase subunit I [K00425; EC 7.1.1.7]
- ppk1 (ACEPPP_00425): polyphosphate kinase [K00937; EC 2.7.4.1]
- ACEPPP_01035: plasma-membrane proton-efflux P-type ATPase [K01535; EC 7.1.2.1]
- ACEPPP_04375: F0F1 ATP synthase subunit delta [K02109]
- atpE (ACEPPP_04370): F-type H+-transporting ATPase subunit c [K02110]
- atpE (ACEPPP_09255): F-type H+-transporting ATPase subunit c [K02110]
- atpD (ACEPPP_04350): F-type H+/Na+-transporting ATPase subunit beta [K02112; EC 7.1.2.2, 7.2.2.1]
- atpD (ACEPPP_09230): F-type H+/Na+-transporting ATPase subunit beta [K02112; EC 7.1.2.2, 7.2.2.1]
- ACEPPP_04355: F0F1 ATP synthase subunit epsilon [K02114]
- atpG (ACEPPP_09235): F0F1 ATP synthase subunit gamma [K02115]
- cyoE (ACEPPP_09675): heme o synthase [K02257; EC 2.5.1.141]
- ACEPPP_15785: cytochrome c oxidase assembly protein [K02258]
- ACEPPP_01210: b(o/a)3-type cytochrome-c oxidase subunit 1 [K02274; EC 7.1.1.9]
- ppk2 (ACEPPP_02005): polyphosphate kinase [K22468; EC 2.7.4.34]
- ppk2 (ACEPPP_11665): polyphosphate kinase [K22468; EC 2.7.4.34]

## Modules complete in this genome
- NADH:quinone oxidoreductase, prokaryotes (M00144)
- Succinate dehydrogenase, prokaryotes (M00149)
- Cytochrome bc1 complex respiratory unit (M00151)
- Cytochrome c oxidase, prokaryotes (M00155)
- F-type ATPase, prokaryotes and chloroplasts (M00157)
